Pathway: Arginine biosynthesis - Delftia sp. Cs1-4
KEGG pathway del00220
Organism: Delftia sp. Cs1-4 (Prokaryotes > Bacteria > Betaproteobacteria > Delftia)
Projected from a reference pathway through KEGG orthologs, so not all of it need apply to this organism.
Class: Metabolism > Amino acid metabolism

[Ornithine biosynthesis, glutamate => ornithine (module M00028, complete in this genome)]
1) L-Glutamate => N-Acetyl-L-glutamate. Acetyl-CoA + L-Glutamate <=> CoA + N-Acetyl-L-glutamate (R00259, EC 2.3.1.1). Catalysed by glutamate N-acetyltransferase / amino-acid N-acetyltransferase: DelCs14_1114; amino-acid N-acetyltransferase: DelCs14_2238; N-acetylglutamate synthase: DelCs14_3340.
2) N-Acetyl-L-glutamate => N-Acetyl-L-glutamate 5-phosphate. ATP + N-Acetyl-L-glutamate <=> ADP + N-Acetyl-L-glutamate 5-phosphate (R02649, EC 2.7.2.8). Catalysed by acetylglutamate kinase: DelCs14_5193.
3) N-Acetyl-L-glutamate 5-phosphate => N-Acetyl-L-glutamate 5-semialdehyde. N-Acetyl-L-glutamate 5-semialdehyde + Orthophosphate + NADP+ <=> N-Acetyl-L-glutamate 5-phosphate + NADPH + H+ (R03443, EC 1.2.1.38). Catalysed by N-acetyl-gamma-glutamyl-phosphate reductase: DelCs14_2535, DelCs14_5656.
4) N-Acetyl-L-glutamate 5-semialdehyde => N-Acetylornithine. N-Acetylornithine + 2-Oxoglutarate <=> N-Acetyl-L-glutamate 5-semialdehyde + L-Glutamate (R02283, EC 2.6.1.11). Catalysed by acetylornithine/N-succinyldiaminopimelate aminotransferase: DelCs14_3102, DelCs14_4508.
5) N-Acetylornithine => L-Ornithine. N-Acetylornithine + H2O <=> Acetate + L-Ornithine (R00669, EC 3.5.1.16). Catalysed by acetylornithine deacetylase: DelCs14_0239, DelCs14_4938. Alternatively: N-Acetylornithine + L-Glutamate <=> L-Ornithine + N-Acetyl-L-glutamate (R02282, EC 2.3.1.35). Catalysed by glutamate N-acetyltransferase / amino-acid N-acetyltransferase: DelCs14_1114.

[Arginine biosynthesis, ornithine => arginine (module M00844, complete in this genome)]
1) Carbamoyl phosphate + L-Ornithine => L-Citrulline. Carbamoyl phosphate + L-Ornithine <=> Orthophosphate + L-Citrulline (R01398, EC 2.1.3.3). Catalysed by ornithine carbamoyltransferase: DelCs14_4509.
2) L-Citrulline + L-Aspartate => N-(L-Arginino)succinate. ATP + L-Citrulline + L-Aspartate <=> AMP + Diphosphate + N-(L-Arginino)succinate (R01954, EC 6.3.4.5). Catalysed by argininosuccinate synthase: DelCs14_2078.
3) N-(L-Arginino)succinate => L-Arginine + Fumarate. N-(L-Arginino)succinate <=> Fumarate + L-Arginine (R01086, EC 4.3.2.1). Catalysed by argininosuccinate lyase: DelCs14_1296.

[Ornithine-ammonia cycle (module M00978, partly present)]
1) Ammonia => L-Glutamine. ATP + L-Glutamate + Ammonia <=> ADP + Orthophosphate + L-Glutamine (R00253, EC 6.3.1.2). Catalysed by glutamine synthetase: DelCs14_1613.
2) L-Glutamine => Carbamoyl phosphate. 2 ATP + L-Glutamine + HCO3- + H2O <=> 2 ADP + Orthophosphate + L-Glutamate + Carbamoyl phosphate (R00575, EC 6.3.5.5). Catalysed by carbamoyl-phosphate synthase large subunit: DelCs14_1920; carbamoyl-phosphate synthase small subunit: DelCs14_1919.
3) Carbamoyl phosphate => L-Citrulline. Reaction R01398 (DelCs14_4509), as in step 1 of module M00844.
4) L-Citrulline => N-(L-Arginino)succinate. Reaction R01954 (DelCs14_2078), as in step 2 of module M00844.
5) N-(L-Arginino)succinate => L-Arginine. Reaction R01086 (DelCs14_1296), as in step 3 of module M00844.
6) L-Arginine => CO2 + Ammonia. Reaction R13308. No gene is listed for this step.

[Further reactions]
  N-Acetyl-L-citrulline => L-Citrulline. N-Acetyl-L-citrulline + H2O <=> Acetate + L-Citrulline (R09107, EC 3.5.1.16). Catalysed by acetylornithine deacetylase: DelCs14_0239, DelCs14_4938.
  L-Arginine => L-Ornithine + Urea. L-Arginine + H2O <=> L-Ornithine + Urea (R00551, EC 3.5.3.1). Catalysed by arginase: DelCs14_5850.
  L-Glutamate <=> Ammonia. L-Glutamate + NAD+ + H2O <=> 2-Oxoglutarate + Ammonia + NADH + H+ (R00243, EC 1.4.1.3). Catalysed by glutamate dehydrogenase (NAD(P)+): DelCs14_0212.
  L-Glutamate <=> Ammonia. L-Glutamate + NADP+ + H2O <=> 2-Oxoglutarate + Ammonia + NADPH + H+ (R00248, EC 1.4.1.3, 1.4.1.4). Catalysed by glutamate dehydrogenase (NAD(P)+): DelCs14_0212; glutamate dehydrogenase (NADP+): DelCs14_1472.
  L-Glutamine => Ammonia. L-Glutamine + H2O <=> L-Glutamate + Ammonia (R00256, EC 3.5.1.38, 6.3.5.5). Catalysed by carbamoyl-phosphate synthase large subunit: DelCs14_1920; carbamoyl-phosphate synthase small subunit: DelCs14_1919; glutamin-(asparagin-)ase: DelCs14_0508.
  Urea => Ammonia + HCO3-. Urea + 2 H2O <=> HCO3- + 2 Ammonia (R13420, EC 3.5.1.5). Catalysed by urease subunit alpha: DelCs14_5334; urease subunit beta: DelCs14_5333; urease subunit gamma: DelCs14_5331.
  2-Oxoglutarate => L-Glutamate. L-Alanine + 2-Oxoglutarate <=> Pyruvate + L-Glutamate (R00258, EC 2.6.1.2). Catalysed by alanine-synthesizing transaminase: DelCs14_1395.
  2-Oxoglutarate => L-Glutamate. L-Aspartate + 2-Oxoglutarate <=> Oxaloacetate + L-Glutamate (R00355, EC 2.6.1.1). Catalysed by aspartate aminotransferase: DelCs14_0830.

[Modules complete in this genome]
  Ornithine biosynthesis, glutamate => ornithine (M00028)
  Arginine biosynthesis, ornithine => arginine (M00844)
